Chorismate biosynthesis in Larkinella rosea

Class: Metabolic intermediate biosynthesis. Proteins placed by automatic annotation (unreviewed entries).

Sub-pathway: chorismate from D-erythrose 4-phosphate and phosphoenolpyruvate
Step 3 of 7: 3-dehydroquinate dehydratase (EC 4.2.1.10). Genes: aroQ (EHT25_21595, A0A3P1BIJ5)
  3-dehydroquinate = 3-dehydroshikimate + H2O [RHEA:21096]
Step 5 of 7: shikimate kinase (EC 2.7.1.71). Genes: aroK (EHT25_05195, A0A3P1C1R3)
  shikimate + ATP = 3-phosphoshikimate + ADP + H(+) [RHEA:13121]
Step 6 of 7: 3-phosphoshikimate 1-carboxyvinyltransferase (EC 2.5.1.19). Genes: aroA (EHT25_01880, A0A3P1C0J0)
  3-phosphoshikimate + phosphoenolpyruvate = 5-O-(1-carboxyvinyl)-3-phosphoshikimate + phosphate [RHEA:21256]
Step 7 of 7: chorismate synthase (EC 4.2.3.5). Genes: aroC (EHT25_10110, A0A3P1BS15)
  5-O-(1-carboxyvinyl)-3-phosphoshikimate = chorismate + phosphate [RHEA:21020]
